Organism: Actinomyces slackii. Proteins placed by automatic annotation (unreviewed entries).

Sub-pathway: AMP from IMP
Step 1 of 2: adenylosuccinate synthase (EC 6.3.4.4). Genes: purA (NCTC11923_00155, A0A3S4SRU9)
  IMP + L-aspartate + GTP = N(6)-(1,2-dicarboxyethyl)-AMP + GDP + phosphate + 2 H(+) [RHEA:15753]
Step 2 of 2: adenylosuccinate lyase (EC 4.3.2.2). Genes: purB (NCTC11923_00475, A0A448KAA2)
  N(6)-(1,2-dicarboxyethyl)-AMP = fumarate + AMP [RHEA:16853]
  (2S)-2-[5-amino-1-(5-phospho-beta-D-ribosyl)imidazole-4-carboxamido]succinate = 5-amino-1-(5-phospho-beta-D-ribosyl)imidazole-4-carboxamide + fumarate [RHEA:23920]

Pathway: AMP biosynthesis via de novo pathway (purine metabolism) in Actinomyces slackii.
